Organism: Lentibacillus salicampi. Proteins placed by automatic annotation (unreviewed entries).

Sub-pathway: N(2)-acetyl-L-ornithine from L-glutamate
Step 1 of 4: amino-acid N-acetyltransferase (EC 2.3.1.1); glutamate N-acetyltransferase (EC 2.3.1.35). Genes: argJ (E4U82_00140, A0A4Y9AG07)
  L-glutamate + acetyl-CoA = N-acetyl-L-glutamate + CoA + H(+) [RHEA:24292]
  N(2)-acetyl-L-ornithine + L-glutamate = N-acetyl-L-glutamate + L-ornithine [RHEA:15349]
Step 2 of 4: acetylglutamate kinase (EC 2.7.2.8). Genes: argB (E4U82_00145, A0A4Y9AEW6)
  N-acetyl-L-glutamate + ATP = N-acetyl-L-glutamyl 5-phosphate + ADP [RHEA:14629]
Step 3 of 4: N-acetyl-gamma-glutamyl-phosphate reductase (EC 1.2.1.38). Genes: argC (E4U82_00135, A0A4Y9AIV8)
  N-acetyl-L-glutamate 5-semialdehyde + phosphate + NADP(+) = N-acetyl-L-glutamyl 5-phosphate + NADPH + H(+) [RHEA:21588]
Step 4 of 4: acetylornithine transaminase (EC 2.6.1.11). Genes: argD (E4U82_00150, A0A4Y9AGZ9)
  N(2)-acetyl-L-ornithine + 2-oxoglutarate = N-acetyl-L-glutamate 5-semialdehyde + L-glutamate [RHEA:18049]

Sub-pathway: carbamoyl phosphate from bicarbonate
Step 1 of 1: carbamoyl-phosphate synthase (glutamine-hydrolyzing) (EC 6.3.5.5). Genes: carA (E4U82_01315, A0A4Y9AFJ1)
  hydrogencarbonate + L-glutamine + 2 ATP + H2O = carbamoyl phosphate + L-glutamate + 2 ADP + phosphate + 2 H(+) [RHEA:18633]
  L-glutamine + H2O = L-glutamate + NH4(+) [RHEA:15889]
Step 1 of 1: carbamoyl-phosphate synthase (glutamine-hydrolyzing) (EC 6.3.5.5); carbamoyl-phosphate synthase (ammonia) (EC 6.3.4.16). Genes: carB (E4U82_01320, A0A4Y9AJI9)
  hydrogencarbonate + L-glutamine + 2 ATP + H2O = carbamoyl phosphate + L-glutamate + 2 ADP + phosphate + 2 H(+) [RHEA:18633]
  hydrogencarbonate + NH4(+) + 2 ATP = carbamoyl phosphate + 2 ADP + phosphate + 2 H(+) [RHEA:18029]

Sub-pathway: L-arginine from L-ornithine and carbamoyl phosphate
Step 2 of 3: argininosuccinate synthase (EC 6.3.4.5). Genes: argG (E4U82_15980, A0A4Y9A7L0)
  L-citrulline + L-aspartate + ATP = 2-(N(omega)-L-arginino)succinate + AMP + diphosphate + H(+) [RHEA:10932]
Step 3 of 3: argininosuccinate lyase (EC 4.3.2.1). Genes: argH (E4U82_15975, A0A4Y9A7K4), argH (E4U82_08205, A0A4Y9ACL4)
  2-(N(omega)-L-arginino)succinate = fumarate + L-arginine [RHEA:24020]

Not placed at a step:
Other members. Genes: argR (E4U82_04995, A0A4Y9ACX0)

Pathway: L-arginine biosynthesis (amino-acid biosynthesis) in Lentibacillus salicampi.
